L-homocysteine biosynthesis in Pandoraea bronchicola

Class: Amino-acid biosynthesis. Proteins placed by automatic annotation (unreviewed entries).

Sub-pathway: L-homocysteine from S-adenosyl-L-homocysteine
Step 1 of 1: adenosylhomocysteinase (EC 3.13.2.1). Genes: ahcY (PBR20603_00557, A0A5E5BMW6)
  S-adenosyl-L-homocysteine + H2O = L-homocysteine + adenosine [RHEA:21708]
